Organism: Micromonas commoda
Source: MapMan bin assignment (PLAZA 5.0)

Genes assigned to this bin (1):
- MCO05G219

MapMan bin: Solute transport > carrier-mediated transport > nucleoside transporter (ENT)
Identifier: 24.2.16
Parent bin: Solute transport > carrier-mediated transport
